Clusters of the STRING functional association network
Organism: Prunus persica
Each line gives the genes, then the name.

PRUPE_6G258200, PRUPE_6G276700, PRUPE_3G287800, PRUPE_6G060100, PRUPE_5G172100, PRUPE_2G277200, PRUPE_1G056600 -> Mixed, incl. Phosphoenolpyruvate transport, and Sugar phosphate transporter
PRUPE_7G014900, PRUPE_5G179500, PRUPE_5G179300, PRUPE_4G171400, PRUPE_4G171300, PRUPE_4G276100, PRUPE_2G266200, PRUPE_1G210600, PRUPE_1G287300, PRUPE_7G127200, PRUPE_8G261900, PRUPE_6G116100, PRUPE_8G269300, PRUPE_8G166300, CNGC15, PRUPE_6G328600, PRUPE_6G320400, PRUPE_3G125200, PRUPE_2G020300, PRUPE_1G575700 -> Glycosaminoglycan degradation, and NCX, central ion-binding domain superfamily
PRUPE_4G171400, PRUPE_4G171300, PRUPE_4G276100, PRUPE_1G287300, PRUPE_8G261900, PRUPE_6G116100, PRUPE_6G328600, PRUPE_1G575700 -> Magnesium transporter MRS2-like, and NCX, central ion-binding domain superfamily
PRUPE_5G179300, PRUPE_1G210600, PRUPE_7G127200, PRUPE_6G320400, PRUPE_2G020300 -> Alpha-N-acetylglucosaminidase, N-terminal, and Heparan-alpha-glucosaminide N-acetyltransferase, catalytic domain
PRUPE_8G126700, PRUPE_6G042300, PRUPE_6G362500, PRUPE_5G061000, PRUPE_5G065000, PRUPE_5G084900, PRUPE_4G113200, PRUPE_4G115800, PRUPE_4G189900, PRUPE_4G234300, PRUPE_3G012600, PRUPE_3G137100, PRUPE_3G272400, PRUPE_2G262400, PRUPE_2G266300, PRUPE_1G347200, PRUPE_1G352600, PRUPE_1G373100, ccsA, PRUPE_6G112800, PRUPE_6G335000, PRUPE_3G139200, PRUPE_8G105700, PRUPE_8G033500, PRUPE_7G145200, PRUPE_7G079900, PRUPE_7G226400, PRUPE_6G023600, PRUPE_8G016900, PRUPE_8G126900, PRUPE_7G097900, PRUPE_7G211300, PRUPE_8G244300, PRUPE_6G111600, PRUPE_6G357100, PRUPE_7G056500, PRUPE_7G187600, PRUPE_7G118900, PRUPE_7G193200, PRUPE_7G005300, PRUPE_4G167800, PRUPE_4G154300, PRUPE_4G167900, PRUPE_6G296000, PRUPE_3G278500, PRUPE_4G183200, PRUPE_4G029100, PRUPE_2G271200, PRUPE_2G269400, PRUPE_1G153400, PRUPE_1G147300, PRUPE_1G314900, PRUPE_2G007200, PRUPE_1G070700, PRUPE_1G206600, PRUPE_1G359300, PRUPE_1G202800, PRUPE_1G378100, PRUPE_1G265600 -> Detoxification of Reactive Oxygen Species, and Latent infection - Other responses of Mtb to phagocytosis
PRUPE_7G087200, PRUPE_7G250400, PRUPE_6G047400, PRUPE_6G047600, PRUPE_6G047500, PRUPE_6G047700, PRUPE_6G048600, PRUPE_6G251700, PRUPE_6G314600, PRUPE_5G008400, PRUPE_5G050500, PRUPE_4G000200, PRUPE_4G074200, PRUPE_4G283500, PRUPE_4G284600, PRUPE_4G284900, PRUPE_4G271900, PRUPE_3G045000, PRUPE_2G016700, PRUPE_2G027500, PRUPE_2G038300, PRUPE_2G257100, PRUPE_2G257200, PRUPE_2G258100, PRUPE_2G257300, PRUPE_1G095300, PRUPE_1G346300, PRUPE_1G457100, PRUPE_1G408600, PRUPE_1G547400, PRUPE_8G271100, PRUPE_7G087300, PRUPE_6G265200, PRUPE_6G100400, PRUPE_6G251600, PRUPE_7G196800, PRUPE_5G021100, PRUPE_4G086300, PRUPE_4G283300, PRUPE_3G286400, PRUPE_3G309000, PRUPE_5G111600, PRUPE_5G111700, PRUPE_3G016200, PRUPE_2G174100, PRUPE_2G040900, PRUPE_1G434100, PRUPE_1G529900, PRUPE_2G257000, PRUPE_1G209400, PRUPE_1G116500 -> Sodium/hydrogen exchanger family, and Universal stress protein A family
PRUPE_7G087200, PRUPE_7G250400, PRUPE_6G047400, PRUPE_6G047600, PRUPE_6G047500, PRUPE_6G047700, PRUPE_6G048600, PRUPE_6G251700, PRUPE_6G314600, PRUPE_5G050500, PRUPE_4G000200, PRUPE_4G074200, PRUPE_4G283500, PRUPE_4G284600, PRUPE_4G284900, PRUPE_4G271900, PRUPE_3G045000, PRUPE_2G016700, PRUPE_2G027500, PRUPE_2G038300, PRUPE_2G257100, PRUPE_2G257200, PRUPE_2G258100, PRUPE_2G257300, PRUPE_1G095300, PRUPE_1G346300, PRUPE_1G457100, PRUPE_1G408600, PRUPE_1G547400, PRUPE_8G271100, PRUPE_6G265200, PRUPE_6G251600, PRUPE_7G196800, PRUPE_4G283300, PRUPE_3G286400, PRUPE_3G309000, PRUPE_5G111600, PRUPE_5G111700, PRUPE_3G016200, PRUPE_2G174100, PRUPE_2G040900, PRUPE_1G434100, PRUPE_1G529900, PRUPE_2G257000, PRUPE_1G209400, PRUPE_1G116500 -> Sodium/hydrogen exchanger family, and Universal stress protein A family
PRUPE_7G087200, PRUPE_7G250400, PRUPE_6G047400, PRUPE_6G047600, PRUPE_6G047500, PRUPE_6G047700, PRUPE_6G048600, PRUPE_6G251700, PRUPE_5G050500, PRUPE_4G000200, PRUPE_4G074200, PRUPE_4G283500, PRUPE_4G284600, PRUPE_4G284900, PRUPE_2G016700, PRUPE_2G027500, PRUPE_2G038300, PRUPE_2G257100, PRUPE_2G257200, PRUPE_2G258100, PRUPE_2G257300, PRUPE_1G346300, PRUPE_1G457100, PRUPE_1G547400, PRUPE_8G271100, PRUPE_6G251600, PRUPE_7G196800, PRUPE_4G283300, PRUPE_3G309000, PRUPE_5G111600, PRUPE_5G111700, PRUPE_3G016200, PRUPE_2G040900, PRUPE_2G257000, PRUPE_1G209400, PRUPE_1G116500 -> Sodium/hydrogen exchanger family, and UspA
PRUPE_6G362500, PRUPE_5G061000, PRUPE_5G065000, PRUPE_4G113200, PRUPE_4G115800, PRUPE_4G189900, PRUPE_4G234300, PRUPE_3G137100, PRUPE_3G272400, PRUPE_2G266300, PRUPE_1G352600, PRUPE_1G373100, ccsA, PRUPE_3G139200, PRUPE_8G105700, PRUPE_8G033500, PRUPE_7G145200, PRUPE_7G079900, PRUPE_7G226400, PRUPE_6G023600, PRUPE_8G016900, PRUPE_8G126900, PRUPE_7G097900, PRUPE_7G211300, PRUPE_8G244300, PRUPE_6G111600, PRUPE_6G357100, PRUPE_7G056500, PRUPE_7G187600, PRUPE_7G118900, PRUPE_7G193200, PRUPE_4G154300, PRUPE_6G296000, PRUPE_3G278500, PRUPE_4G183200, PRUPE_4G029100, PRUPE_2G271200, PRUPE_1G153400, PRUPE_1G147300, PRUPE_2G007200, PRUPE_1G070700, PRUPE_1G206600, PRUPE_1G359300, PRUPE_1G202800, PRUPE_1G378100, PRUPE_1G265600 -> Detoxification of Reactive Oxygen Species, and Latent infection - Other responses of Mtb to phagocytosis
PRUPE_7G087200, PRUPE_6G047400, PRUPE_6G047600, PRUPE_6G047500, PRUPE_6G047700, PRUPE_6G048600, PRUPE_5G050500, PRUPE_4G000200, PRUPE_4G074200, PRUPE_4G283500, PRUPE_4G284600, PRUPE_4G284900, PRUPE_2G016700, PRUPE_2G027500, PRUPE_2G038300, PRUPE_2G257100, PRUPE_2G257200, PRUPE_2G258100, PRUPE_2G257300, PRUPE_1G346300, PRUPE_1G457100, PRUPE_8G271100, PRUPE_7G196800, PRUPE_4G283300, PRUPE_3G309000, PRUPE_5G111600, PRUPE_5G111700, PRUPE_3G016200, PRUPE_2G040900, PRUPE_2G257000, PRUPE_1G209400 -> Sodium/hydrogen exchanger family
PRUPE_7G087200, PRUPE_6G047400, PRUPE_6G047600, PRUPE_6G047500, PRUPE_6G047700, PRUPE_5G050500, PRUPE_4G074200, PRUPE_4G283500, PRUPE_4G284600, PRUPE_2G016700, PRUPE_2G027500, PRUPE_2G038300, PRUPE_2G257100, PRUPE_2G257200, PRUPE_2G258100, PRUPE_2G257300, PRUPE_1G346300, PRUPE_1G457100, PRUPE_8G271100, PRUPE_4G283300, PRUPE_3G309000, PRUPE_3G016200, PRUPE_2G040900, PRUPE_2G257000 -> Cation/H+ exchanger
PRUPE_6G047400, PRUPE_6G047600, PRUPE_6G047500, PRUPE_5G050500, PRUPE_4G074200, PRUPE_4G283500, PRUPE_4G284600, PRUPE_2G016700, PRUPE_2G027500, PRUPE_2G257100, PRUPE_2G257200, PRUPE_2G257300, PRUPE_1G346300, PRUPE_4G283300, PRUPE_3G309000, PRUPE_2G040900, PRUPE_2G257000 -> Cation/H+ exchanger
PRUPE_6G047400, PRUPE_6G047600, PRUPE_5G050500, PRUPE_4G074200, PRUPE_4G283500, PRUPE_4G284600, PRUPE_2G016700, PRUPE_2G257100, PRUPE_2G257200, PRUPE_3G309000, PRUPE_2G040900, PRUPE_2G257000 -> Cation/H+ exchanger
PRUPE_5G050500, PRUPE_4G283500, PRUPE_2G016700, PRUPE_2G257100, PRUPE_3G309000 -> Cation/H+ exchanger
PRUPE_6G362500, PRUPE_5G065000, PRUPE_4G115800, PRUPE_4G234300, PRUPE_3G137100, PRUPE_3G272400, PRUPE_2G266300, PRUPE_1G352600, PRUPE_1G373100, PRUPE_8G033500, PRUPE_7G079900, PRUPE_7G226400, PRUPE_8G016900, PRUPE_8G126900, PRUPE_7G097900, PRUPE_7G211300, PRUPE_8G244300, PRUPE_6G111600, PRUPE_7G056500, PRUPE_7G187600, PRUPE_7G118900, PRUPE_4G154300, PRUPE_6G296000, PRUPE_3G278500, PRUPE_4G183200, PRUPE_4G029100, PRUPE_2G271200, PRUPE_1G153400, PRUPE_1G147300, PRUPE_2G007200, PRUPE_1G070700, PRUPE_1G359300, PRUPE_1G202800, PRUPE_1G378100, PRUPE_1G265600 -> Detoxification of Reactive Oxygen Species, and Peptide-methionine (R)-S-oxide reductase activity
PRUPE_7G087200, PRUPE_6G047700, PRUPE_2G258100, PRUPE_1G457100, PRUPE_8G271100, PRUPE_3G016200 -> UspA, and Cation/H+ exchanger
PRUPE_5G065000, PRUPE_4G115800, PRUPE_4G234300, PRUPE_3G137100, PRUPE_3G272400, PRUPE_2G266300, PRUPE_1G373100, PRUPE_8G033500, PRUPE_7G226400, PRUPE_8G126900, PRUPE_7G097900, PRUPE_7G211300, PRUPE_8G244300, PRUPE_6G111600, PRUPE_7G056500, PRUPE_7G187600, PRUPE_7G118900, PRUPE_4G154300, PRUPE_6G296000, PRUPE_4G183200, PRUPE_4G029100, PRUPE_2G271200, PRUPE_1G153400, PRUPE_1G147300, PRUPE_1G070700, PRUPE_1G359300, PRUPE_1G202800, PRUPE_1G378100, PRUPE_1G265600 -> Oxidoreductase activity, acting on a sulfur group of donors, disulfide as acceptor, and Redoxin
PRUPE_6G048600, PRUPE_4G000200, PRUPE_7G196800, PRUPE_5G111600, PRUPE_5G111700 -> Sodium, and Cation/H+ exchanger
PRUPE_5G065000, PRUPE_4G115800, PRUPE_4G234300, PRUPE_3G272400, PRUPE_2G266300, PRUPE_7G226400, PRUPE_8G126900, PRUPE_7G097900, PRUPE_8G244300, PRUPE_6G111600, PRUPE_7G056500, PRUPE_7G187600, PRUPE_7G118900, PRUPE_4G154300, PRUPE_6G296000, PRUPE_4G183200, PRUPE_4G029100, PRUPE_2G271200, PRUPE_1G153400, PRUPE_1G147300, PRUPE_1G070700, PRUPE_1G359300, PRUPE_1G202800, PRUPE_1G265600 -> Oxidoreductase activity, acting on a sulfur group of donors, disulfide as acceptor, and Redox-active center
PRUPE_7G250400, PRUPE_6G251700, PRUPE_1G547400, PRUPE_6G251600, PRUPE_1G116500 -> Cellular potassium ion homeostasis, and Hydrogen peroxide
PRUPE_3G045000, PRUPE_1G095300, PRUPE_1G408600, PRUPE_6G265200, PRUPE_3G286400, PRUPE_2G174100, PRUPE_1G529900 -> Mixed, incl. Universal stress protein A family, and UspA
PRUPE_5G008400, PRUPE_7G087300, PRUPE_6G100400, PRUPE_5G021100, PRUPE_4G086300 -> Mixed, incl. CSC1/OSCA1-like, 7TM region, and Universal stress protein A family
PRUPE_4G115800, PRUPE_4G234300, PRUPE_3G272400, PRUPE_7G226400, PRUPE_7G097900, PRUPE_8G244300, PRUPE_7G056500, PRUPE_7G187600, PRUPE_7G118900, PRUPE_6G296000, PRUPE_4G029100, PRUPE_1G153400, PRUPE_1G070700, PRUPE_1G359300, PRUPE_1G265600 -> Redox-active center, and Peroxiredoxin, C-terminal
PRUPE_5G171200, PRUPE_4G196700, PRUPE_3G220400, PRUPE_2G123300, PRUPE_1G027100, PRUPE_1G068100, PRUPE_1G102500, PRUPE_7G235300, PRUPE_6G015700, PRUPE_6G055300, PRUPE_5G169900, PRUPE_4G147600 -> Histone demethylation, and Ion channel CASTOR/POLLUX/SYM8-like
PRUPE_1G027100, PRUPE_1G068100, PRUPE_1G102500, PRUPE_7G235300, PRUPE_5G169900, PRUPE_4G147600 -> Ion channel CASTOR/POLLUX/SYM8-like, and Cupin-like domain 8
PRUPE_3G272400, PRUPE_7G097900, PRUPE_7G056500, PRUPE_7G187600, PRUPE_7G118900, PRUPE_6G296000 -> Mixed, incl. Thioredoxin reductase, and Peroxiredoxin, C-terminal
PRUPE_8G013200, PRUPE_8G091400, PRUPE_8G116300, PRUPE_8G176900, PRUPE_7G009500, PRUPE_7G058100, PRUPE_7G089500, PRUPE_7G234300, PRUPE_6G006200, PRUPE_6G285100, PRUPE_6G308100, PRUPE_6G358200, PRUPE_5G036900, PRUPE_4G023000, PRUPE_4G050100, PRUPE_4G049700, PRUPE_4G080500, PRUPE_4G149200, PRUPE_4G248800, PRUPE_3G025400, PRUPE_3G126900, PRUPE_3G305200, PRUPE_3G263200, PRUPE_2G085600, PRUPE_2G309600, PRUPE_1G206700, PRUPE_1G279800, PRUPE_1G396400, PRUPE_1G402100, PRUPE_1G493000, PRUPE_1G567500, PRUPE_8G037100, PRUPE_7G126100, PRUPE_7G232900, PRUPE_7G029900, PRUPE_7G199800, PRUPE_7G085300, PRUPE_6G160000, PRUPE_8G091300, PRUPE_7G114000, PRUPE_7G013600, PRUPE_7G115900, PRUPE_5G172500, PRUPE_3G056200, PRUPE_2G169600, PRUPE_3G025500, PRUPE_4G271800, PRUPE_3G267400, PRUPE_3G263100, PRUPE_2G030700, PRUPE_1G053000, PRUPE_1G338800, PRUPE_1G322600, PRUPE_1G465000, PRUPE_1G466700, PRUPE_1G380400, PRUPE_1G052900 -> Mostly uncharacterized, incl. Multi antimicrobial extrusion protein DinF-like, and Protein of unknown function (DUF502)
PRUPE_8G013200, PRUPE_8G091400, PRUPE_8G116300, PRUPE_8G176900, PRUPE_7G009500, PRUPE_7G089500, PRUPE_6G006200, PRUPE_6G285100, PRUPE_6G308100, PRUPE_4G050100, PRUPE_4G049700, PRUPE_4G080500, PRUPE_4G248800, PRUPE_3G025400, PRUPE_3G126900, PRUPE_3G305200, PRUPE_2G085600, PRUPE_1G206700, PRUPE_1G493000, PRUPE_1G567500, PRUPE_7G126100, PRUPE_7G029900, PRUPE_7G199800, PRUPE_7G085300, PRUPE_8G091300, PRUPE_7G114000, PRUPE_7G013600, PRUPE_7G115900, PRUPE_5G172500, PRUPE_3G056200, PRUPE_2G169600, PRUPE_3G025500, PRUPE_4G271800, PRUPE_3G267400, PRUPE_2G030700, PRUPE_1G338800, PRUPE_1G322600, PRUPE_1G465000 -> Mixed, incl. Multi antimicrobial extrusion protein DinF-like, and Kelch
PRUPE_8G013200, PRUPE_8G091400, PRUPE_6G006200, PRUPE_6G285100, PRUPE_4G050100, PRUPE_4G049700, PRUPE_4G080500, PRUPE_3G305200, PRUPE_2G085600, PRUPE_1G493000, PRUPE_1G567500, PRUPE_7G126100, PRUPE_7G199800, PRUPE_7G085300, PRUPE_8G091300, PRUPE_7G115900, PRUPE_2G169600, PRUPE_4G271800, PRUPE_3G267400 -> Mixed, incl. X-domain of DnaJ-containing, and Kelch
PRUPE_8G013200, PRUPE_8G091400, PRUPE_6G285100, PRUPE_4G050100, PRUPE_4G049700, PRUPE_1G567500, PRUPE_7G199800, PRUPE_8G091300, PRUPE_7G115900, PRUPE_4G271800 -> Mixed, incl. X-domain of DnaJ-containing, and DCD domain-containing protein NRP-like
PRUPE_8G091400, PRUPE_4G049700, PRUPE_1G567500, PRUPE_7G115900, PRUPE_4G271800 -> Mixed, incl. X-domain of DnaJ-containing, and Dehydration-responsive element-binding protein 1A-I
PRUPE_6G006200, PRUPE_4G080500, PRUPE_3G305200, PRUPE_1G493000, PRUPE_7G126100, PRUPE_7G085300, PRUPE_2G169600, PRUPE_3G267400 -> Mixed, incl. F-box/kelch-repeat protein KMD1-4, and E3 ubiquitin ligase BIG BROTHER-like
PRUPE_8G116300, PRUPE_8G176900, PRUPE_7G009500, PRUPE_6G308100, PRUPE_3G025400, PRUPE_3G126900, PRUPE_1G206700, PRUPE_7G029900, PRUPE_7G114000, PRUPE_7G013600, PRUPE_5G172500, PRUPE_3G056200, PRUPE_3G025500, PRUPE_1G338800, PRUPE_1G465000 -> Mixed, incl. Multi antimicrobial extrusion protein DinF-like, and Brassinosteroid receptor BRI1, island domain
PRUPE_8G116300, PRUPE_8G176900, PRUPE_7G009500, PRUPE_3G025400, PRUPE_3G126900, PRUPE_1G206700, PRUPE_7G029900, PRUPE_7G013600, PRUPE_3G025500, PRUPE_1G465000 -> Multi antimicrobial extrusion protein DinF-like, and Lupus La protein
PRUPE_8G116300, PRUPE_7G009500, PRUPE_3G025400, PRUPE_3G025500, PRUPE_1G465000 -> Mixed, incl. Lupus La protein, and Zinc-ribbon
PRUPE_6G308100, PRUPE_7G114000, PRUPE_5G172500, PRUPE_3G056200, PRUPE_1G338800 -> Mixed, incl. Brassinosteroid receptor BRI1, island domain, and SGNH hydrolase-type esterase domain
PRUPE_7G058100, PRUPE_7G234300, PRUPE_6G358200, PRUPE_5G036900, PRUPE_4G023000, PRUPE_4G149200, PRUPE_3G263200, PRUPE_2G309600, PRUPE_1G279800, PRUPE_1G396400, PRUPE_1G402100, PRUPE_8G037100, PRUPE_7G232900, PRUPE_6G160000, PRUPE_3G263100, PRUPE_1G053000, PRUPE_1G466700, PRUPE_1G380400, PRUPE_1G052900 -> Mixed, incl. Protein of unknown function (DUF502), and Polyadenylate-binding protein-interacting protein 5/6
PRUPE_7G058100, PRUPE_7G234300, PRUPE_5G036900, PRUPE_4G023000, PRUPE_4G149200, PRUPE_2G309600, PRUPE_1G396400, PRUPE_1G402100, PRUPE_8G037100, PRUPE_7G232900, PRUPE_6G160000, PRUPE_1G466700, PRUPE_1G380400 -> Mixed, incl. Protein of unknown function (DUF502), and Polyadenylate-binding protein-interacting protein 5/6
PRUPE_7G234300, PRUPE_4G149200, PRUPE_1G402100, PRUPE_6G160000, PRUPE_1G466700 -> Polyadenylate-binding protein-interacting protein 5/6, and Polyadenylate-binding protein-interacting protein 5/6/7, CUE domain
PRUPE_6G358200, PRUPE_3G263200, PRUPE_1G279800, PRUPE_1G053000, PRUPE_1G052900 -> CSC1/OSCA1-like, 7TM region, and Double fertilization forming a zygote and endosperm
